L-arginine biosynthesis II (acetyl cycle)

Organism: Zea mays CML52
Source: MaizeGDB_E2P2_CML52 E2P2 pathway table (computationally predicted pathway/genome database)

Steps:
1. acetyl-CoA + L-glutamate => N-acetyl-L-glutamate + coenzyme A + H+ (EC 2.3.1.1; N-ACETYLTRANSFER-RXN)
   enzyme: amino-acid N-acetyltransferase, encoded by Zm00019ab013050, Zm00019ab087620, Zm00019ab151460, Zm00019ab313940, Zm00019ab357060, Zm00019ab391030
2. N-acetyl-L-glutamate + ATP => N-acetylglutamyl-phosphate + ADP (EC 2.7.2.8; ACETYLGLUTKIN-RXN)
   enzyme: acetylglutamate kinase, encoded by Zm00019ab072350, Zm00019ab176260
   follows step 5
3. H+ + N-acetylglutamyl-phosphate + NADPH => N-acetyl-L-glutamate 5-semialdehyde + NADP+ + phosphate (EC 1.2.1.38; N-ACETYLGLUTPREDUCT-RXN)
   enzyme: N-acetyl-gamma-glutamyl-phosphate reductase, encoded by Zm00019ab050270
4. L-glutamate + N-acetyl-L-glutamate 5-semialdehyde <=> N-acetyl-L-ornithine + 2-oxoglutarate (EC 2.6.1.11; ACETYLORNTRANSAM-RXN)
   enzyme: acetylornithine transaminase, encoded by Zm00019ab254910
5. L-glutamate + N-acetyl-L-ornithine => N-acetyl-L-glutamate + L-ornithine (EC 2.3.1.35; GLUTAMATE-N-ACETYLTRANSFERASE-RXN)
   enzyme: glutamate N-acetyltransferase, encoded by Zm00019ab013050
6. 2 ATP + L-glutamine + hydrogen carbonate + H2O => L-glutamate + carbamoyl phosphate + 2 ADP + phosphate + 2 H+ (EC 6.3.5.5; CARBPSYN-RXN)
   enzyme: carbamoyl-phosphate synthase (glutamine-hydrolyzing), encoded by Zm00019ab150570, Zm00019ab178330, Zm00019ab242070, Zm00019ab344560
7. L-ornithine + carbamoyl phosphate <=> H+ + L-citrulline + phosphate (EC 2.1.3.3; ORNCARBAMTRANSFER-RXN)
   enzyme: ornithine carbamoyltransferase, encoded by Zm00019ab022380, Zm00019ab049310, Zm00019ab167720, Zm00019ab178020, Zm00019ab241880, Zm00019ab245280, Zm00019ab389570, Zm00019ab426030
   follows step 5
8. L-aspartate + L-citrulline + ATP => H+ + L-arginino-succinate + diphosphate + AMP (EC 6.3.4.5; ARGSUCCINSYN-RXN)
   enzyme: argininosuccinate synthase, encoded by Zm00019ab398110
9. L-arginino-succinate => L-arginine + fumarate (EC 4.3.2.1; ARGSUCCINLYA-RXN)
   enzyme: argininosuccinate lyase, encoded by Zm00019ab382720

Genes (24): Zm00019ab013050, Zm00019ab087620, Zm00019ab151460, Zm00019ab313940, Zm00019ab357060, Zm00019ab391030, Zm00019ab072350, Zm00019ab176260, Zm00019ab050270, Zm00019ab254910, Zm00019ab150570, Zm00019ab178330, Zm00019ab242070, Zm00019ab344560, Zm00019ab022380, Zm00019ab049310, Zm00019ab167720, Zm00019ab178020, Zm00019ab241880, Zm00019ab245280, Zm00019ab389570, Zm00019ab426030, Zm00019ab398110, Zm00019ab382720

Identifier: ARGSYNBSUB-PWY
Pathway class: L-arginine Biosynthesis
Linked pathways: L-glutamate -> L-glutamate Biosynthesis
Evidence in the reference record: computational

Summary (from the reference record of this pathway):
In bacteria, fungi and plants, arginine is synthesized from ornithine. Ornithine can be formed either from the liner pathway (arginine biosynthesis I (via L-ornithine)), or from the cyclic pathway (depicted here). In the linear pathway, acetylornithine deacetylase (NAOD) is required for releasing ornithine from acetylornithine. NAOD activity has not been reported in plants. In the cyclic pathway, acetylornithine:N-acetylglutamate actyltransferase is required for releasing ornithine from acetylornithine. Arabidopsis homologs have been identified for catalyzing each of the steps in arginine biosynthesis. Yet, none has been demonstrated with enzyme activity experimentally.
